Flp/Tad pili in Desulfurobacterium thermolithotrophum DSM 11699

Genome GCF_000191045.1 (Aquificota); 1 of 12 orthologous groups present.

- TadD, Flp/Tad pilus assembly pilotin TadD, contains TPR repeats (COG5010): DESTER_RS00930 (WP_013637798.1, 419 aa)
Not found in this genome: CpaA (COG4960), CpaB (COG3745), CpaC (COG4964), CpaE (COG4963), CpaF (COG4962), Flp (COG3847), RcpB (COG6008), TadB (COG4965), TadC (COG2064), TadE (COG4961), TadF (COG6007)
